Fatty acid metabolism in Bathycoccus prasinos

Class: Lipid metabolism. Proteins placed by automatic annotation (unreviewed entries).

Other members. Genes: Bathy10g01200 (K8EIU9)
